# A0A8I6G664
Organism: Rattus norvegicus (translated from human by orthology)
Evidence: text mining, prediction, high-throughput screens or automatic expansion of pathway diagrams; not curated as such by hand
Identifier: A0A8I6G664

Text-mined or predicted regulation:
A0A8I6G4B8 acts on A0A8I6G664 [REACH; PMID 12459169, 19934253]
Ins1 (Insulin-1) acts on A0A8I6G664 [REACH; PMID 12459169, 19934253]
Atp7a (Copper-transporting ATPase 1) acts on A0A8I6G664 [RLIMS-P; PMID 29367404]
Dek acts on A0A8I6G664 [Sparser; PMID 24073922]
Ifng (Interferon gamma) acts on A0A8I6G664 [REACH; PMID 21149447]
Pkn2 acts on A0A8I6G664 [RLIMS-P; PMID 11112322]
St8sia4 acts on A0A8I6G664 [REACH; PMID 12459169]
Tgfb1 (Transforming growth factor beta-1 proprotein) acts on A0A8I6G664 [RLIMS-P; PMID 23359369]
Signalling regulators without a cited paper, each acts on A0A8I6G664: Stk4 [REACH]
A6HI87 induces transcription of A0A8I6G664 [ExTRI; PMID 16936779, 17510394, 19481146]
Tp53 (Cellular tumor antigen p53) represses transcription of A0A8I6G664 [ExTRI, GEREDB, PAZAR, DoRothEA confidence D; PMID 16112647, 16982703, 22509910]
A6HC66 induces transcription of A0A8I6G664 [ExTRI; PMID 17220299]
A6K0R2 induces transcription of A0A8I6G664 [ExTRI; PMID 15657436]
Ddit3 induces transcription of A0A8I6G664 [ExTRI; PMID 18596980]
Nfkb1 induces transcription of A0A8I6G664 [ExTRI; PMID 23638184]
Tbp induces transcription of A0A8I6G664 [ExTRI; PMID 16024782]
Transcription factors without a cited paper, each regulates transcription of A0A8I6G664: A0A8I5ZMQ8 [ARACNe-GTEx, PAZAR, DoRothEA confidence D]; Adnp, Nfe2 [ReMap, DoRothEA confidence D]; Batf, Max, Setdb1, Usf2 [ENCODE-proximal]; E2f4, Ets1, Fos, Foxa1, Gata2, Gata3, Prdm14, Runx1, Tfap2c, Zfp263 [PAZAR, DoRothEA confidence D]